EMBL GEMs Desulfobacter vibrioformis DSM 8776: Amino acids and related molecules
Organism: Desulfobacter vibrioformis DSM 8776
10 reactions and 5 genes.
The model file names no subsystems; reactions are grouped by the subsystem or pathway that their identifiers have in BiGG, VMH, KEGG or MetaCyc, so a group may be only a fragment of its pathway.

1. Arginase (ARGN_1), EC 3.5.3.1
   L-Arginine + H2O => Urea + L Ornithine  (cytosol)
   Genes: WP_051958104.1

2. Ornithine transaminase (ORNTA_1), EC 2.6.1.13
   2-Oxoglutarate + L Ornithine => L-Glutamate + L-Glutamate 5-semialdehyde  (cytosol)
   Genes: WP_035235405.1

3. Histidinol phosphate transaminase (HSTPTr), EC 2.6.1.9
   L-Glutamate + 3-(Imidazol-4-yl)-2-oxopropyl phosphate => 2-Oxoglutarate + H+ + L-Histidinol phosphate  (cytosol)
   Genes: WP_035236896.1

4. Dihydroxy acid dehydratase  2 3 dihydroxy 3 methylpentanoate (DHAD3)
   (R)-2,3-Dihydroxy-3-methylpentanoate => H2O + R 2 Oxo 3 methylpentanoate  (cytosol)
   Genes: WP_035240749.1

5. Isoleucine dehydrogenase (ILEDHr), EC 1.4.1.20, 1.4.1.9
   H2O + L-Isoleucine + NAD+ <=> H+ + NADH + Ammonium + R 2 Oxo 3 methylpentanoate  (cytosol)

6. Methylmalonate semialdehyde dehydrogenase  acylating (MMSDHir)
   CoA + NAD+ + S Methylmalonate semialdehyde => CO2 + NADH + Propanoyl-CoA  (cytosol)

7. L methionine R oxide reductase  trdrd (METSR_R1)
   Reduced thioredoxin + L methionine R oxide => H2O + L-Methionine + Oxidized thioredoxin  (cytosol)
   Genes: WP_035240532.1

8. L methionine R oxide  H2O2 (METSR_R2)
   Hydrogen peroxide + L-Methionine => H2O + L methionine R oxide  (cytosol)
   Genes: WP_035240532.1

9. L methionine S oxide reductase  H2O2 (METSR_S2)
   Hydrogen peroxide + L-Methionine => H2O + L Methionine S oxide  (cytosol)
   Genes: WP_035240532.1

10. L methionine S oxide reductase  trdrd (METSR_S1), EC 1.8.4.13, 1.8.4.14
   Reduced thioredoxin + L Methionine S oxide => H2O + L-Methionine + Oxidized thioredoxin  (cytosol)
   Genes: WP_035240532.1

Genes: WP_051958104.1, WP_035240749.1, WP_035236896.1, WP_035240532.1, WP_035235405.1